Organism: Aquilegia oxysepala
Source: MapMan bin assignment (PLAZA 5.0)

Galacturonokinase (1):
Aqoxy7G02706

MapMan bin: Carbohydrate metabolism > nucleotide sugar biosynthesis > UDP-D-galacturonic acid biosynthesis > salvage biosynthesis
Identifier: 3.13.4.2
Parent bin: Carbohydrate metabolism > nucleotide sugar biosynthesis > UDP-D-galacturonic acid biosynthesis
Child terms with annotated genes: Carbohydrate metabolism > nucleotide sugar biosynthesis > UDP-D-galacturonic acid biosynthesis > salvage biosynthesis > galacturonokinase (1)
